Nicotinate and nicotinamide metabolism - Tunicatimonas pelagia
KEGG pathway tpel00760
Organism: Tunicatimonas pelagia (Prokaryotes > Bacteria > Bacteroidota > Tunicatimonas)
The steps and any description are KEGG's general ones. This genome's genes are matched to them by orthology.
Class: Metabolism > Metabolism of cofactors and vitamins

[NAD biosynthesis, aspartate => quinolinate => NAD (module M00115, partly present)]
(1) L-Aspartate => Iminoaspartate. Reaction R00481 or R07410 or R07407. No gene is listed for this step.
(2) Iminoaspartate => Quinolinate. Reaction R04292. No gene is listed for this step.
(3) Quinolinate => Nicotinate D-ribonucleotide. Nicotinate D-ribonucleotide + Diphosphate + CO2 <=> Quinolinate + 5-Phospho-alpha-D-ribose 1-diphosphate (R03348, EC 2.4.2.19). Catalysed by nicotinate-nucleotide pyrophosphorylase (carboxylating): nadC (P0M28_02095).
(4) Nicotinate D-ribonucleotide <=> Deamino-NAD+. ATP + Nicotinate D-ribonucleotide <=> Diphosphate + Deamino-NAD+ (R03005, EC 2.7.7.18). Catalysed by nicotinate-nucleotide adenylyltransferase: nadD (P0M28_23225).
(5) Deamino-NAD+ => NAD+. ATP + Deamino-NAD+ + L-Glutamine + H2O <=> AMP + Diphosphate + NAD+ + L-Glutamate (R00257, EC 6.3.5.1). Catalysed by NAD+ synthase (glutamine-hydrolysing): nadE (P0M28_01795).

[Further reactions]
  Succinate semialdehyde => Succinate. Succinate semialdehyde + NAD+ + H2O <=> Succinate + NADH + H+ (R00713, EC 1.2.1.16). Catalysed by succinate-semialdehyde dehydrogenase / glutarate-semialdehyde dehydrogenase: P0M28_09590.
  Succinate semialdehyde => Succinate. Succinate semialdehyde + NADP+ + H2O <=> Succinate + NADPH + H+ (R00714, EC 1.2.1.16, 1.2.1.79). Catalysed by succinate-semialdehyde dehydrogenase / glutarate-semialdehyde dehydrogenase: P0M28_09590.
  Nicotinate D-ribonucleotide <=> Nicotinate. Nicotinate D-ribonucleotide + Diphosphate + ADP + Orthophosphate <=> Nicotinate + 5-Phospho-alpha-D-ribose 1-diphosphate + ATP + H2O + H+ (R01724, EC 6.3.4.21). Catalysed by nicotinate phosphoribosyltransferase: P0M28_26130.
  Nicotinate D-ribonucleotide => Nicotinate D-ribonucleoside. Nicotinate D-ribonucleotide + H2O <=> Nicotinate D-ribonucleoside + Orthophosphate (R03346, EC 3.1.3.5). Catalysed by 5'/3'-nucleotidase: surE (P0M28_29075).
  Nicotinate D-ribonucleoside <=> Nicotinate. Nicotinate D-ribonucleoside + Orthophosphate <=> Nicotinate + alpha-D-Ribose 1-phosphate + H+ (R02295, EC 2.4.2.1). Catalysed by purine-nucleoside phosphorylase: P0M28_03730.
  Nicotinamide => Nicotinate. Nicotinamide + H2O <=> Nicotinate + Ammonia (R01268, EC 3.5.1.19). Catalysed by nicotinamidase/pyrazinamidase: pncA (P0M28_17995).
  Nicotinamide D-ribonucleotide <=> NAD+. ATP + Nicotinamide D-ribonucleotide <=> Diphosphate + NAD+ (R00137, EC 2.7.7.18). Catalysed by nicotinate-nucleotide adenylyltransferase: nadD.
  NAD+ => NADP+. ATP + NAD+ <=> ADP + NADP+ (R00104, EC 2.7.1.23). Catalysed by NAD+ kinase: P0M28_06250.
  NAD+ => Nicotinamide. NAD+ + Histone N6-acetyl-L-lysine + H2O <=> Nicotinamide + Histone-L-lysine + O-Acetyl-ADP-ribose + H+ (R10633, EC 2.3.1.286). Catalysed by NAD-dependent protein deacetylase/lipoamidase: P0M28_29035.
  NAD+ => Nicotinamide. NAD+ + Protein N6-acetyl-L-lysine + H2O <=> Nicotinamide + Protein lysine + O-Acetyl-ADP-ribose + H+ (R10634, EC 2.3.1.286). Catalysed by NAD-dependent protein deacetylase/lipoamidase: P0M28_29035.
  NAD+ <=> NADP+. NADPH + NAD+ + H+ <=> NADP+ + NADH + H+ (R13176, EC 7.1.1.1). Catalysed by proton-translocating NAD(P)+ transhydrogenase subunit alpha: P0M28_23555, P0M28_23560; proton-translocating NAD(P)+ transhydrogenase subunit beta: P0M28_23565.
  Nicotinamide D-ribonucleotide => Nicotinamide-beta-riboside. Nicotinamide D-ribonucleotide + H2O <=> Nicotinamide-beta-riboside + Orthophosphate (R02323, EC 3.1.3.5). Catalysed by 5'/3'-nucleotidase: surE.
  Nicotinamide-beta-riboside <=> Nicotinamide. Nicotinamide-beta-riboside + Orthophosphate <=> Nicotinamide + alpha-D-Ribose 1-phosphate (R02294, EC 2.4.2.1). Catalysed by purine-nucleoside phosphorylase: P0M28_03730.
